# SELPLG
Organism: Pan troglodytes

Receptors in cell-cell communication lists:
1. SELE: listed by ConnectomeDB2025; inferred from the human pair; PMID 11402070, 22996336, 8621728, 9128259
2. SELL (L-selectin): listed by ConnectomeDB2025; inferred from the human pair; PMID 10725346
3. SELP: listed by ConnectomeDB2025; inferred from the human pair; PMID 10713099, 22996336, 9128259
4. SIGLEC1: listed by ConnectomeDB2025; inferred from the human pair; PMID 11238599
5. SIGLEC5: listed by ConnectomeDB2025; inferred from the human pair; PMID 27892504